Regulon: Manes.12G008700 targets
Species: Manihot esculenta
Database: PlantRegMap
Method: promoter motif matches that lie in conserved elements or pass the FunTFBS conservation filter

Targets with a functional binding site (FunTFBS) (11):
Manes.01G129900, Manes.01G182100, Manes.02G160900, Manes.04G104500, Manes.05G082300, Manes.06G041800, Manes.07G114000, Manes.08G027500, Manes.08G060800, Manes.09G043600, Manes.10G021600

Targets with a motif in a conserved element (38):
Manes.07G130100, Manes.12G045100, Manes.15G148800, Manes.12G116000, Manes.03G039000, Manes.01G057100, Manes.14G014300, Manes.17G024900, Manes.08G035300, Manes.11G137200, Manes.01G272100, Manes.15G053000, Manes.02G027900, Manes.15G004500, Manes.04G034600, Manes.12G046800, Manes.09G150200, Manes.10G090800, Manes.18G067200, Manes.02G199800, Manes.01G089800, Manes.01G252400, Manes.08G078900, Manes.05G029500, Manes.03G208500,
Manes.05G123400, Manes.08G054900, Manes.S034700, Manes.05G136400, Manes.S038500, Manes.02G058300, Manes.12G110900, Manes.05G176800, Manes.S076400, Manes.02G152200, Manes.02G047600, Manes.17G024700, Manes.02G112900
